CDP-diacylglycerol biosynthesis in Segatella baroniae F0067

Class: Phospholipid metabolism. Proteins placed by automatic annotation (unreviewed entries).

Sub-pathway: CDP-diacylglycerol from sn-glycerol 3-phosphate
Step 3 of 3: phosphatidate cytidylyltransferase (EC 2.7.7.41). Genes: cdsA (HMPREF9135_0713, U2NLM3)
  a 1,2-diacyl-sn-glycero-3-phosphate + CTP + H(+) = a CDP-1,2-diacyl-sn-glycerol + diphosphate [RHEA:16229]
